A KEGG organism pathway
Organism: Sphingobium phenoxybenzoativorans (Prokaryotes > Bacteria > Alphaproteobacteria > Sphingobium)
Genes are placed on KEGG's reference pathway by orthology. The organism may not use every step.
Only part of this genome's gene assignments is listed here.

Reactions
  D-Arginine => 5-Guanidino-2-oxopentanoate. D-Arginine + Acceptor + H2O <=> 5-Guanidino-2-oxopentanoate + Ammonia + Reduced acceptor (R11018, EC 1.4.99.6). Catalysed by D-arginine dehydrogenase: KFK14_07635, KFK14_15675.
  D-Ornithine <=> 5-Amino-2-oxopentanoic acid. D-Ornithine + 2-Oxo acid <=> 5-Amino-2-oxopentanoic acid + D-Amino acid (R02459, EC 2.6.1.21). Catalysed by D-alanine transaminase: KFK14_00740.
  D-Arginine <=> 5-Guanidino-2-oxopentanoate. D-Arginine + 2-Oxo acid <=> 5-Guanidino-2-oxopentanoate + D-Amino acid (R02924, EC 2.6.1.21). Catalysed by D-alanine transaminase: KFK14_00740.
  L-Alanine <=> D-Alanine (R00401, EC 5.1.1.1). Catalysed by alanine racemase: alr (KFK14_12295).
  D-Alanine <=> Pyruvate. D-Alanine + 2-Oxoglutarate <=> Pyruvate + D-Glutamate (R01148, EC 2.6.1.21). Catalysed by D-alanine transaminase: KFK14_00740.
  D-Alanine => D-Alanyl-D-alanine. ATP + 2 D-Alanine <=> ADP + Orthophosphate + D-Alanyl-D-alanine (R01150, EC 6.3.2.4). Catalysed by D-alanine-D-alanine ligase: KFK14_15505.
  D-Alanine <=> Pyruvate. D-Amino acid + Pyruvate <=> 2-Oxo acid + D-Alanine (R01344, EC 2.6.1.21). Catalysed by D-alanine transaminase: KFK14_00740.
  L-Aspartate <=> D-Aspartate (R00491, EC 5.1.1.13). Catalysed by aspartate racemase: KFK14_15730.
  D-Glutamine => D-Glutamate. D-Glutamine + H2O <=> D-Glutamate + Ammonia (R01579, EC 3.5.1.2). Catalysed by glutaminase: KFK14_06060; phosphoribosylformylglycinamidine synthase subunit PurQ / glutaminase: purQ (KFK14_18400).
  D-Glutamate => UDP-N-acetylmuramoyl-L-alanyl-D-glutamate. ATP + UDP-N-acetylmuramoyl-L-alanine + D-Glutamate <=> ADP + Orthophosphate + UDP-N-acetylmuramoyl-L-alanyl-D-glutamate (R02783, EC 6.3.2.9). Catalysed by UDP-N-acetylmuramoylalanine--D-glutamate ligase: murD (KFK14_15535).
  N-Acetyl-D-glutamate <=> N-Acetyl-L-glutamate (R13097, EC 5.1.1.25). Catalysed by L-Ala-D/L-Glu epimerase / N-acetyl-D-glutamate racemase: KFK14_18555.
  L-Glutamate <=> D-Glutamate (R00260, EC 5.1.1.3). Catalysed by glutamate racemase: KFK14_14430.
  D-Phenylalanine <=> Phenylpyruvate. D-Phenylalanine + 2-Oxoglutarate <=> Phenylpyruvate + D-Glutamate (R01582, EC 2.6.1.21). Catalysed by D-alanine transaminase: KFK14_00740.
  LL-2,6-Diaminoheptanedioate <=> meso-2,6-Diaminoheptanedioate (R02735, EC 5.1.1.7). Catalysed by diaminopimelate epimerase: KFK14_08780.
  meso-2,6-Diaminoheptanedioate => L-Lysine. meso-2,6-Diaminoheptanedioate <=> L-Lysine + CO2 (R00451, EC 4.1.1.20). Catalysed by diaminopimelate decarboxylase: KFK14_09135, lysA (KFK14_17415).
  D-Lysine => 6-Amino-2-oxohexanoate. D-Lysine + 2-Oxo acid <=> 6-Amino-2-oxohexanoate + D-Amino acid (R02851, EC 2.6.1.21). Catalysed by D-alanine transaminase: KFK14_00740.

The pathway described above: D-Amino acid metabolism - Sphingobium phenoxybenzoativorans
KEGG pathway spph00470
Class: Metabolism > Metabolism of other amino acids
